MapMan bin: Multi-process regulation > Rop-GTPase regulatory system > GTPase interactive protein kinase (NCRK)
Species: Zea mays
Database: MapMan bin assignment (PLAZA 5.0)
Identifier: 27.4.6
Parent bin: Multi-process regulation > Rop-GTPase regulatory system

Genes assigned to this bin (1):
- LOC100285692 (uncharacterized LOC100285692)
